MapMan bin: Protein translocation > mitochondrion > inner mitochondrion membrane TIM22 insertion system > component Tim13
Species: Spirodela polyrhiza
Database: MapMan bin assignment (PLAZA 5.0)
Identifier: 23.2.4.5
Parent bin: Protein translocation > mitochondrion > inner mitochondrion membrane TIM22 insertion system

Genes assigned to this bin (1):
- Spipo11G0036700
